CDP-diacylglycerol biosynthesis in Kineococcus radiotolerans SRS30216 = ATCC BAA-149

Class: Phospholipid metabolism. Proteins placed by automatic annotation (unreviewed entries).

Sub-pathway: CDP-diacylglycerol from sn-glycerol 3-phosphate
Step 3 of 3: phosphatidate cytidylyltransferase (EC 2.7.7.41). Genes: Krad_1419 (A6W7W8)
  a 1,2-diacyl-sn-glycero-3-phosphate + CTP + H(+) = a CDP-1,2-diacyl-sn-glycerol + diphosphate [RHEA:16229]
